L-cysteine biosynthesis in Roseivirga misakiensis

Class: Amino-acid biosynthesis. Proteins placed by automatic annotation (unreviewed entries).

Sub-pathway: L-cysteine from L-serine
Step 2 of 2: cysteine synthase (EC 2.5.1.47). Genes: BFP71_11555 (A0A1E5SYC3)
  O-acetyl-L-serine + hydrogen sulfide = L-cysteine + acetate [RHEA:14829]

Not placed at a step:
Other members. Genes: BFP71_11560 (A0A1E5SYC7)
